Organism: Lactococcus protaetiae. Proteins placed by automatic annotation (unreviewed entries).

Member: ribonucleoside-diphosphate reductase (EC 1.17.4.1). Genes: nrdE (FLP15_09600, A0A514Z9U1), nrdF (FLP15_09605, A0A514Z9V6)
  a 2'-deoxyribonucleoside 5'-diphosphate + [thioredoxin]-disulfide + H2O = a ribonucleoside 5'-diphosphate + [thioredoxin]-dithiol [RHEA:23252]

Pathway: DNA replication (genetic information processing) in Lactococcus protaetiae.
